Inositol phosphate metabolism - Phyllobacterium sp. 628
KEGG pathway phyl00562
Organism: Phyllobacterium sp. 628 (Prokaryotes > Bacteria > Alphaproteobacteria > Phyllobacterium)
Genes are placed on KEGG's reference pathway by orthology. The organism may not use every step.
Class: Metabolism > Carbohydrate metabolism

Reactions:
  1D-myo-Inositol 3-phosphate => myo-Inositol. 1D-myo-Inositol 3-phosphate + H2O <=> myo-Inositol + Orthophosphate (R01187, EC 3.1.3.25). Catalysed by myo-inositol-1(or 4)-monophosphatase: HB779_02470, HB779_08880, HB779_18785.
  1-Phosphatidyl-D-myo-inositol => Inositol 1-phosphate. 1-Phosphatidyl-D-myo-inositol + H2O <=> Inositol 1-phosphate + 1,2-Diacyl-sn-glycerol (R03332, EC 3.1.4.3). Catalysed by phospholipase C: HB779_21260.
  Inositol 1-phosphate => myo-Inositol. Inositol 1-phosphate + H2O <=> myo-Inositol + Orthophosphate (R01185, EC 3.1.3.25). Catalysed by myo-inositol-1(or 4)-monophosphatase: HB779_02470, HB779_08880, HB779_18785.
  myo-Inositol <=> 2,4,6/3,5-Pentahydroxycyclohexanone. myo-Inositol + NAD+ <=> 2,4,6/3,5-Pentahydroxycyclohexanone + NADH + H+ (R01183, EC 1.1.1.18). Catalysed by myo-inositol 2-dehydrogenase / D-chiro-inositol 1-dehydrogenase: iolG (HB779_19885).
  2,4,6/3,5-Pentahydroxycyclohexanone <=> 3D-3,5/4-Trihydroxycyclohexane-1,2-dione. 2,4,6/3,5-Pentahydroxycyclohexanone <=> 3D-3,5/4-Trihydroxycyclohexane-1,2-dione + H2O (R02782, EC 4.2.1.44). Catalysed by inosose dehydratase: iolE (HB779_19860).
  3D-3,5/4-Trihydroxycyclohexane-1,2-dione => 5-Deoxy-D-glucuronate. 3D-3,5/4-Trihydroxycyclohexane-1,2-dione + H2O <=> 5-Deoxy-D-glucuronate (R08603, EC 3.7.1.22). Catalysed by 3D-(3,5/4)-trihydroxycyclohexane-1,2-dione acylhydrolase (decyclizing): iolD (HB779_19865).
  5-Deoxy-D-glucuronate <=> 2-Deoxy-5-keto-D-gluconic acid (R08503, EC 5.3.1.30). Catalysed by 5-deoxy-glucuronate isomerase: iolB (HB779_19850).
  2-Deoxy-5-keto-D-gluconic acid => 2-Deoxy-5-keto-D-gluconic acid 6-phosphate. 2-Deoxy-5-keto-D-gluconic acid + ATP <=> 2-Deoxy-5-keto-D-gluconic acid 6-phosphate + ADP (R05661, EC 2.7.1.92). Catalysed by 5-dehydro-2-deoxygluconokinase: iolC (HB779_19870).
  3-Oxopropanoate => Acetyl-CoA. 3-Oxopropanoate + CoA + NAD+ <=> Acetyl-CoA + CO2 + NADH + H+ (R00705, EC 1.2.1.18, 1.2.1.27). Catalysed by malonate-semialdehyde dehydrogenase (acetylating) / methylmalonate-semialdehyde dehydrogenase: HB779_03040.
  3-Oxopropanoate => Acetyl-CoA. 3-Oxopropanoate + CoA + NADP+ <=> Acetyl-CoA + CO2 + NADPH + H+ (R00706, EC 1.2.1.18). Catalysed by malonate-semialdehyde dehydrogenase (acetylating) / methylmalonate-semialdehyde dehydrogenase: HB779_03040.
  Glycerone phosphate => D-Glyceraldehyde 3-phosphate. D-Glyceraldehyde 3-phosphate <=> Glycerone phosphate (R01015, EC 5.3.1.1). Catalysed by triosephosphate isomerase (TIM): HB779_13555.
  myo-Inositol 4-phosphate => myo-Inositol. myo-Inositol 4-phosphate + H2O <=> myo-Inositol + Orthophosphate (R01186, EC 3.1.3.25). Catalysed by myo-inositol-1(or 4)-monophosphatase: HB779_02470, HB779_08880, HB779_18785.
  1D-chiro-Inositol <=> 1-Keto-D-chiro-inositol. 1D-chiro-Inositol + NAD+ <=> 1-Keto-D-chiro-inositol + NADH + H+ (R09951, EC 1.1.1.369). Catalysed by myo-inositol 2-dehydrogenase / D-chiro-inositol 1-dehydrogenase: iolG.
  1-Keto-D-chiro-inositol <=> 2,4,6/3,5-Pentahydroxycyclohexanone (R09952, EC 5.3.99.11). Catalysed by 2-keto-myo-inositol isomerase: HB779_19905.
